Tricarboxylic acid cycle in Trichoderma harzianum CBS 226.95

Class: Carbohydrate metabolism. Proteins placed by automatic annotation (unreviewed entries).

Sub-pathway: succinate from succinyl-CoA (ligase route)
Step 1 of 1: succinate--CoA ligase (ADP-forming) (EC 6.2.1.5). Genes: M431DRAFT_511348 (A0A2T4A2I5), M431DRAFT_78682 (A0A2T4AJN5)
  succinate + ATP + CoA = succinyl-CoA + ADP + phosphate [RHEA:17661]

Sub-pathway: fumarate from succinate (eukaryal route)
Step 1 of 1: succinate dehydrogenase (EC 1.3.5.1). Genes: M431DRAFT_510943 (A0A2T4A415), M431DRAFT_504023 (A0A2T4APS9)
  a quinone + succinate = fumarate + a quinol [RHEA:40523]

Not placed at a step:
Other members. Genes: M431DRAFT_96630 (A0A2T3ZYF2)
